Organism: Jeotgalibacillus salarius. Proteins placed by automatic annotation (unreviewed entries).

Member: tRNA (guanine(46)-N(7))-methyltransferase (EC 2.1.1.33). Genes: trmB (E2626_16030, A0A4Y8L6K3)
  guanosine(46) in tRNA + S-adenosyl-L-methionine = N(7)-methylguanosine(46) in tRNA + S-adenosyl-L-homocysteine [RHEA:42708]

Pathway: N(7)-methylguanine-tRNA biosynthesis (trna modification) in Jeotgalibacillus salarius.
